# BnaC03g65200D targets

Organism: Brassica napus
Source: PlantRegMap
Method: promoter motif matches that lie in conserved elements or pass the FunTFBS conservation filter

Targets with a functional binding site (FunTFBS) (174):
BnaAnng15040D BnaA10g25160D BnaC05g46070D BNACNNG32520D BnaC04g43980D BnaC05g13850D BnaA09g37750D BnaC06g17370D BnaA07g30700D BnaC05g30720D BnaC03g47500D BnaA09g02020D BnaA02g06600D BnaA01g04350D BnaC04g28440D BnaCnng67590D BnaA02g10260D BnaC04g31120D BnaC03g00060D BnaC03g71680D BnaCnng18550D BnaA02g34070D BnaA08g30340D BNAA02G23910D BnaC07g25510D
BnaA03g09020D BnaC05g44110D BnaA07g14370D BnaA07g28630D BNAC04G53490D BnaA10g09180D BnaA07g33210D BnaC08g16400D BnaA01g23190D BnaA05g09210D BnaC06g24180D BnaA09g20020D BnaA09g37050D BnaA08g05380D BNAC08G42060D BnaCnng45300D BnaC08g25410D BnaC07g22800D BnaAnng33500D BnaA03g52140D BnaA03g12200D BnaCnng51060D BnaA03g36330D BnaAnng10010D BnaA05g26240D
BnaC06g34580D BnaC03g73730D BnaC08g08610D BnaC04g49600D BNAA09G32560D BnaC06g37090D BnaA01g01140D BnaA05g34680D BnaA03g02150D BnaAnng38420D BnaC08g48980D BnaC05g09360D BnaAnng38410D BnaC03g35950D BnaC06g31880D BnaA09g52060D BnaC07g09170D BnaA03g11300D BnaA07g39040D BnaC04g07650D BnaA07g07460D BnaC02g35040D BnaA02g30080D BnaC08g11250D BnaC03g08510D
BnaC01g01060D BnaC02g22330D BnaA09g13390D BnaC08g23910D BnaA10g05030D BnaC06g20900D BnaC05g16620D BnaA03g12180D BnaC06g07650D BnaA01g12670D BnaC08g34160D BnaC01g05810D BnaC09g35600D BnaC09g14920D BnaC05g46400D BnaA02g15860D BnaA03g34880D BnaA10g02390D BnaC01g16240D BnaAnng19310D BnaC04g08410D BnaA10g28130D BnaA03g30670D BnaC05g25380D BnaUnng02430D
BnaCnng77160D BnaA01g07810D BnaA03g03000D BnaC05g02010D BnaC06g21850D BnaCnng18890D BnaC07g06600D BnaA09g07370D BnaA09g56760D BnaC08g05910D BnaA04g20100D BnaC02g36480D BnaC03g09090D BnaC05g01510D BnaC04g02370D BnaA10g26620D BnaC03g02540D BnaAnng11640D BnaCnng18930D BnaA05g21460D BnaA04g05850D BnaA01g34360D BnaC07g10810D BnaA02g36970D BnaC04g49610D
BnaA01g21880D BnaA02g22540D BnaA06g04010D BnaA06g17230D BnaC08g00540D BnaA05g06770D BnaA08g30240D BnaA08g09320D BnaA02g13540D BnaA05g29000D BnaC03g64010D BnaA06g23270D BnaA07g01830D BnaA07g02960D BnaA04g01910D BnaA04g25700D BnaA06g21010D BnaA05g18600D BnaA06g12110D BnaCnng18680D BnaA08g18460D BnaA07g17490D BnaC01g21110D BnaA09g37040D BnaC02g25780D
BnaA05g19600D BnaA03g50200D BnaC04g38770D BnaA09g23660D BnaA01g32500D BnaC03g01280D BnaC03g08520D BnaC01g43890D BnaA05g26980D BnaC06g10920D BnaC06g16090D BnaA03g55320D BnaA07g32640D BnaC01g39680D BnaC05g04540D BnaA04g25710D BnaC02g37660D BnaA01g10430D BnaC05g04550D BnaA09g09700D BnaA03g24370D BnaA04g26380D BnaA04g26370D BnaC09g45020D
